Phenylalanine, tyrosine and tryptophan biosynthesis - Solidesulfovibrio carbinolicus
KEGG pathway dcb00400
Organism: Solidesulfovibrio carbinolicus (Prokaryotes > Bacteria > Thermodesulfobacteriota > Solidesulfovibrio)
Derived from the reference map by orthology, which does not show that the pathway is active here.
Class: Metabolism > Amino acid metabolism

## Tryptophan biosynthesis, chorismate => tryptophan (module M00023, complete in this genome)
Step 1: Chorismate => Anthranilate. Chorismate + Ammonia <=> Anthranilate + Pyruvate + H2O (R00985, EC 4.1.3.27). Catalysed by anthranilate synthase component I: C3Y92_17745; anthranilate synthase component II: C3Y92_17750. Alternatively: Chorismate + L-Glutamine <=> Anthranilate + Pyruvate + L-Glutamate (R00986, EC 4.1.3.27). Catalysed by anthranilate synthase component I: C3Y92_17745; anthranilate synthase component II: C3Y92_17750.
Step 2: Anthranilate <=> N-(5-Phospho-D-ribosyl)anthranilate. N-(5-Phospho-D-ribosyl)anthranilate + Diphosphate <=> Anthranilate + 5-Phospho-alpha-D-ribose 1-diphosphate (R01073, EC 2.4.2.18). Catalysed by anthranilate phosphoribosyltransferase: trpD (C3Y92_17760).
Step 3: N-(5-Phospho-D-ribosyl)anthranilate <=> 1-(2-Carboxyphenylamino)-1-deoxy-D-ribulose 5-phosphate (R03509, EC 5.3.1.24). Catalysed by phosphoribosylanthranilate isomerase: C3Y92_17770.
Step 4: 1-(2-Carboxyphenylamino)-1-deoxy-D-ribulose 5-phosphate <=> Indoleglycerol phosphate. 1-(2-Carboxyphenylamino)-1-deoxy-D-ribulose 5-phosphate <=> Indoleglycerol phosphate + CO2 + H2O (R03508, EC 4.1.1.48). Catalysed by indole-3-glycerol phosphate synthase: C3Y92_17765.
Step 5: Indoleglycerol phosphate <=> L-Tryptophan. L-Serine + Indoleglycerol phosphate <=> L-Tryptophan + D-Glyceraldehyde 3-phosphate + H2O (R02722, EC 4.2.1.20). Catalysed by tryptophan synthase alpha chain: C3Y92_17780; tryptophan synthase beta chain: trpB (C3Y92_17775); tryptophan synthase beta chain: C3Y92_08960.

## Shikimate pathway, phosphoenolpyruvate + erythrose-4P => chorismate (module M00022, partly present)
Step 1: Phosphoenolpyruvate + D-Erythrose 4-phosphate => 2-Dehydro-3-deoxy-D-arabino-heptonate 7-phosphate. Reaction R01826. No gene is listed for this step.
Step 2: 2-Dehydro-3-deoxy-D-arabino-heptonate 7-phosphate => 3-Dehydroquinate. 2-Dehydro-3-deoxy-D-arabino-heptonate 7-phosphate <=> 3-Dehydroquinate + Orthophosphate (R03083, EC 4.2.3.4). Catalysed by 3-dehydroquinate synthase: aroB (C3Y92_13055).
Step 3: 3-Dehydroquinate <=> 3-Dehydroshikimate. 3-Dehydroquinate <=> 3-Dehydroshikimate + H2O (R03084, EC 4.2.1.10). Catalysed by 3-dehydroquinate dehydratase II: C3Y92_11560.
Step 4: 3-Dehydroshikimate <=> Shikimate. Reaction R02413. No gene is listed for this step.
Step 5: Shikimate => Shikimate 3-phosphate. ATP + Shikimate <=> ADP + Shikimate 3-phosphate (R02412, EC 2.7.1.71). Catalysed by shikimate kinase: C3Y92_12605, C3Y92_16410.
Step 6: Shikimate 3-phosphate <=> 5-O-(1-Carboxyvinyl)-3-phosphoshikimate. Phosphoenolpyruvate + Shikimate 3-phosphate <=> Orthophosphate + 5-O-(1-Carboxyvinyl)-3-phosphoshikimate (R03460, EC 2.5.1.19). Catalysed by 3-phosphoshikimate 1-carboxyvinyltransferase: aroA (C3Y92_17735).
Step 7: 5-O-(1-Carboxyvinyl)-3-phosphoshikimate => Chorismate. 5-O-(1-Carboxyvinyl)-3-phosphoshikimate <=> Chorismate + Orthophosphate (R01714, EC 4.2.3.5). Catalysed by chorismate synthase: C3Y92_01325.

## Tyrosine biosynthesis, chorismate => HPP => tyrosine (module M00025, partly present)
Step 1: Chorismate <=> Prephenate (R01715, EC 5.4.99.5). Catalysed by chorismate mutase / prephenate dehydratase: C3Y92_17730.
Step 2: Prephenate <=> 3-(4-Hydroxyphenyl)pyruvate. Prephenate + NAD+ <=> 3-(4-Hydroxyphenyl)pyruvate + CO2 + NADH + H+ (R01728, EC 1.3.1.12). Catalysed by prephenate dehydrogenase: C3Y92_17740.
Step 3: 3-(4-Hydroxyphenyl)pyruvate <=> L-Tyrosine. L-Tyrosine + 2-Oxoglutarate <=> 3-(4-Hydroxyphenyl)pyruvate + L-Glutamate (R00734, EC 2.6.1.1, 2.6.1.9). Catalysed by aspartate aminotransferase: C3Y92_19775; histidinol-phosphate aminotransferase: hisC (C3Y92_03020), hisC (C3Y92_15920); aspartate aminotransferase: C3Y92_04630.

## Further reactions
  Prephenate => Phenylpyruvate. Prephenate <=> Phenylpyruvate + H2O + CO2 (R01373, EC 4.2.1.51). Catalysed by chorismate mutase / prephenate dehydratase: C3Y92_17730.
  Phenylpyruvate <=> L-Phenylalanine. L-Phenylalanine + 2-Oxoglutarate <=> Phenylpyruvate + L-Glutamate (R00694, EC 2.6.1.1, 2.6.1.9). Catalysed by aspartate aminotransferase: C3Y92_19775; histidinol-phosphate aminotransferase: hisC; aspartate aminotransferase: C3Y92_04630.
  L-Arogenate => L-Phenylalanine. L-Arogenate <=> L-Phenylalanine + H2O + CO2 (R00691, EC 4.2.1.51). Catalysed by chorismate mutase / prephenate dehydratase: C3Y92_17730.
  Indoleglycerol phosphate <=> Indole. Indoleglycerol phosphate <=> Indole + D-Glyceraldehyde 3-phosphate (R02340, EC 4.2.1.20). Catalysed by tryptophan synthase alpha chain: C3Y92_17780; tryptophan synthase beta chain: trpB; tryptophan synthase beta chain: C3Y92_08960.
  Indole => L-Tryptophan. L-Serine + Indole <=> L-Tryptophan + H2O (R00674, EC 4.2.1.20). Catalysed by tryptophan synthase alpha chain: C3Y92_17780; tryptophan synthase beta chain: trpB; tryptophan synthase beta chain: C3Y92_08960.
  6-Deoxy-5-ketofructose 1-phosphate + L-Aspartate 4-semialdehyde => 2-Amino-3,7-dideoxy-D-threo-hept-6-ulosonic acid. L-Aspartate 4-semialdehyde + 6-Deoxy-5-ketofructose 1-phosphate <=> 2-Amino-3,7-dideoxy-D-threo-hept-6-ulosonic acid + Hydroxypyruvaldehyde phosphate (R08568, EC 2.2.1.10). Catalysed by fructose-bisphosphate aldolase / 2-amino-3,7-dideoxy-D-threo-hept-6-ulosonate synthase: C3Y92_08785, C3Y92_17720.
  2-Amino-3,7-dideoxy-D-threo-hept-6-ulosonic acid => 3-Dehydroquinate. 2-Amino-3,7-dideoxy-D-threo-hept-6-ulosonic acid + H2O + NAD+ <=> 3-Dehydroquinate + Ammonia + NADH + H+ (R08569, EC 1.4.1.24). Catalysed by 3-dehydroquinate synthase II: C3Y92_17725.

## Compounds on the reference map, across all species
Phosphoenolpyruvate; L-Tryptophan; L-Phenylalanine; L-Tyrosine; Anthranilate; 5-Phospho-alpha-D-ribose 1-diphosphate; Phenylpyruvate; 3,4-Dihydroxybenzoate; Chorismate; Prephenate; D-Erythrose 4-phosphate; Quinate; D-Fructose 1,6-bisphosphate; L-Aspartate 4-semialdehyde; Indole; Shikimate; 3-Hydroxybenzoate; L-Arogenate; 3-Dehydroquinate; D-Fructose 1-phosphate; 3-(4-Hydroxyphenyl)pyruvate; 5-O-(1-Carboxyvinyl)-3-phosphoshikimate; 1-(2-Carboxyphenylamino)-1-deoxy-D-ribulose 5-phosphate; 3-Dehydroshikimate; Shikimate 3-phosphate; Indoleglycerol phosphate; N-(5-Phospho-D-ribosyl)anthranilate; 2-Dehydro-3-deoxy-D-arabino-heptonate 7-phosphate; 6-Deoxy-5-ketofructose 1-phosphate; 2-Amino-3,7-dideoxy-D-threo-hept-6-ulosonic acid; L-Homophenylalanine; 2-Oxo-4-phenylbutyric acid; 2-Benzylmalic acid; 3-Benzylmalic acid; (4R,5R)-4,5-Dihydroxycyclohexa-1(6),2-diene-1-carboxylate

## Modules complete in this genome
  Tryptophan biosynthesis, chorismate => tryptophan (M00023)

## Related pathways
  Glycolysis / Gluconeogenesis; Pentose phosphate pathway; Ubiquinone and other terpenoid-quinone biosynthesis; Tyrosine metabolism; Phenylalanine metabolism; Benzoate degradation; Tryptophan metabolism; Carbon fixation by Calvin cycle; Folate biosynthesis
